NAD(+) biosynthesis in Fictibacillus enclensis

Class: Cofactor biosynthesis. Proteins placed by automatic annotation (unreviewed entries).

Sub-pathway: iminoaspartate from L-aspartate (oxidase route)
Step 1 of 1: L-aspartate oxidase (EC 1.4.3.16). Genes: AS030_14715 (A0A0V8JAC6)
  L-aspartate + O2 = iminosuccinate + H2O2 [RHEA:25876]

Sub-pathway: nicotinate D-ribonucleotide from nicotinate
Step 1 of 1: nicotinate phosphoribosyltransferase (EC 6.3.4.21). Genes: AS030_21485 (A0A0V8IY89)
  5-phospho-alpha-D-ribose 1-diphosphate + nicotinate + ATP + H2O = nicotinate beta-D-ribonucleotide + ADP + phosphate + diphosphate [RHEA:36163]
Step 1 of 1: nicotinate phosphoribosyltransferase (EC 6.3.4.21); nicotinate-nucleotide diphosphorylase (carboxylating) (EC 2.4.2.19). Genes: AS030_13830 (A0A0V8J9G2)
  5-phospho-alpha-D-ribose 1-diphosphate + nicotinate + ATP + H2O = nicotinate beta-D-ribonucleotide + ADP + phosphate + diphosphate [RHEA:36163]
  nicotinate beta-D-ribonucleotide + CO2 + diphosphate = quinolinate + 5-phospho-alpha-D-ribose 1-diphosphate + 2 H(+) [RHEA:12733]

Sub-pathway: quinolinate from L-kynurenine
Step 2 of 3: kynureninase (EC 3.7.1.3). Genes: kynU (AS030_12875, A0A0V8J965)
  3-hydroxy-L-kynurenine + H2O = 3-hydroxyanthranilate + L-alanine + H(+) [RHEA:25143]
  L-kynurenine + H2O = anthranilate + L-alanine + H(+) [RHEA:16813]

Sub-pathway: quinolinate from iminoaspartate
Step 1 of 1: quinolinate synthase (EC 2.5.1.72). Genes: nadA (AS030_14725, A0A0V8JA54)
  iminosuccinate + dihydroxyacetone phosphate = quinolinate + phosphate + 2 H2O + H(+) [RHEA:25888]

Sub-pathway: nicotinate D-ribonucleotide from quinolinate
Step 1 of 1: nicotinate-nucleotide diphosphorylase (carboxylating) (EC 2.4.2.19). Genes: AS030_14720 (A0A0V8J9W7)
  nicotinate beta-D-ribonucleotide + CO2 + diphosphate = quinolinate + 5-phospho-alpha-D-ribose 1-diphosphate + 2 H(+) [RHEA:12733]

Sub-pathway: deamido-NAD(+) from nicotinate D-ribonucleotide
Step 1 of 1: nicotinate-nucleotide adenylyltransferase (EC 2.7.7.18). Genes: nadD (AS030_10175, A0A0V8JG09)
  nicotinate beta-D-ribonucleotide + ATP + H(+) = deamido-NAD(+) + diphosphate [RHEA:22860]

Sub-pathway: NAD(+) from deamido-NAD(+) (ammonia route)
Step 1 of 1: NAD(+) synthase (EC 6.3.1.5). Genes: nadE (AS030_07180, A0A0V8JG11)
  deamido-NAD(+) + NH4(+) + ATP = AMP + diphosphate + NAD(+) + H(+) [RHEA:21188]
